LOC106313782 targets (part 2 of 3)
Brassica oleracea, PlantRegMap

Genes with the motif in their promoter, continued:
LOC106309809, LOC106309814, LOC106309816, LOC106309825, LOC106309852, LOC106309856, LOC106309871, LOC106309873, LOC106309899, LOC106309905, LOC106309920, LOC106309924, LOC106309926, LOC106309936, LOC106309939, LOC106309941, LOC106309955, LOC106309982, LOC106309992, LOC106310003, LOC106310024, LOC106310040, LOC106310059, LOC106310062, LOC106310073,
LOC106310074, LOC106310075, LOC106310089, LOC106310090, LOC106310091, LOC106310126, LOC106310133, LOC106310143, LOC106310145, LOC106310148, LOC106310168, LOC106310185, LOC106310208, LOC106310224, LOC106310242, LOC106310281, LOC106310296, LOC106310338, LOC106310342, LOC106310358, LOC106310364, LOC106310407, LOC106310439, LOC106310443, LOC106310469,
LOC106310502, LOC106310525, LOC106310558, LOC106310573, LOC106310592, LOC106310622, LOC106310641, LOC106310650, LOC106310692, LOC106310705, LOC106310707, LOC106310763, LOC106310765, LOC106310767, LOC106310776, LOC106310782, LOC106310790, LOC106310805, LOC106310840, LOC106310850, LOC106310856, LOC106310869, LOC106310875, LOC106310916, LOC106310917,
LOC106310919, LOC106310925, LOC106310969, LOC106310994, LOC106311001, LOC106311004, LOC106311006, LOC106311062, LOC106311085, LOC106311138, LOC106311150, LOC106311163, LOC106311172, LOC106311179, LOC106311217, LOC106311244, LOC106311246, LOC106311250, LOC106311253, LOC106311261, LOC106311270, LOC106311280, LOC106311286, LOC106311288, LOC106311305,
LOC106311322, LOC106311324, LOC106311342, LOC106311351, LOC106311356, LOC106311364, LOC106311378, LOC106311388, LOC106311403, LOC106311405, LOC106311414, LOC106311423, LOC106311427, LOC106311448, LOC106311454, LOC106311465, LOC106311473, LOC106311481, LOC106311500, LOC106311508, LOC106311520, LOC106311547, LOC106311558, LOC106311565, LOC106311575,
LOC106311580, LOC106311581, LOC106311584, LOC106311589, LOC106311592, LOC106311601, LOC106311612, LOC106311613, LOC106311628, LOC106311654, LOC106311656, LOC106311683, LOC106311698, LOC106311704, LOC106311721, LOC106311723, LOC106311724, LOC106311741, LOC106311746, LOC106311764, LOC106311766, LOC106311768, LOC106311769, LOC106311806, LOC106311809,
LOC106311826, LOC106311840, LOC106311842, LOC106311844, LOC106311868, LOC106311871, LOC106311875, LOC106311880, LOC106311906, LOC106311907, LOC106311926, LOC106311933, LOC106311936, LOC106311968, LOC106311974, LOC106311992, LOC106311993, LOC106311994, LOC106312030, LOC106312037, LOC106312043, LOC106312047, LOC106312058, LOC106312079, LOC106312083,
LOC106312095, LOC106312105, LOC106312110, LOC106312118, LOC106312130, LOC106312137, LOC106312152, LOC106312155, LOC106312201, LOC106312203, LOC106312210, LOC106312221, LOC106312228, LOC106312233, LOC106312249, LOC106312251, LOC106312256, LOC106312261, LOC106312262, LOC106312263, LOC106312274, LOC106312275, LOC106312289, LOC106312300, LOC106312301,
LOC106312314, LOC106312325, LOC106312357, LOC106312358, LOC106312367, LOC106312374, LOC106312377, LOC106312378, LOC106312393, LOC106312404, LOC106312413, LOC106312414, LOC106312423, LOC106312430, LOC106312453, LOC106312455, LOC106312456, LOC106312460, LOC106312463, LOC106312465, LOC106312474, LOC106312483, LOC106312511, LOC106312522, LOC106312539,
LOC106312543, LOC106312563, LOC106312579, LOC106312581, LOC106312599, LOC106312601, LOC106312606, LOC106312615, LOC106312635, LOC106312637, LOC106312649, LOC106312655, LOC106312656, LOC106312657, LOC106312659, LOC106312666, LOC106312683, LOC106312686, LOC106312694, LOC106312702, LOC106312708, LOC106312717, LOC106312727, LOC106312743, LOC106312745,
LOC106312769, LOC106312804, LOC106312809, LOC106312817, LOC106312834, LOC106312874, LOC106312880, LOC106312888, LOC106312891, LOC106312923, LOC106312927, LOC106312948, LOC106312951, LOC106312959, LOC106313022, LOC106313031, LOC106313043, LOC106313064, LOC106313071, LOC106313083, LOC106313088, LOC106313108, LOC106313114, LOC106313120, LOC106313140,
LOC106313147, LOC106313152, LOC106313162, LOC106313165, LOC106313188, LOC106313203, LOC106313208, LOC106313210, LOC106313218, LOC106313238, LOC106313251, LOC106313257, LOC106313258, LOC106313264, LOC106313297, LOC106313306, LOC106313307, LOC106313324, LOC106313335, LOC106313339, LOC106313381, LOC106313392, LOC106313395, LOC106313401, LOC106313412,
LOC106313415, LOC106313420, LOC106313424, LOC106313426, LOC106313450, LOC106313458, LOC106313482, LOC106313489, LOC106313512, LOC106313517, LOC106313521, LOC106313547, LOC106313562, LOC106313595, LOC106313597, LOC106313601, LOC106313618, LOC106313626, LOC106313639, LOC106313653, LOC106313664, LOC106313669, LOC106313673, LOC106313691, LOC106313700,
LOC106313737, LOC106313740, LOC106313742, LOC106313756, LOC106313759, LOC106313798, LOC106313799, LOC106313809, LOC106313842, LOC106313887, LOC106313908, LOC106313928, LOC106313960, LOC106313962, LOC106313971, LOC106313975, LOC106314012, LOC106314015, LOC106314026, LOC106314043, LOC106314057, LOC106314073, LOC106314074, LOC106314075, LOC106314076,
LOC106314111, LOC106314130, LOC106314145, LOC106314149, LOC106314172, LOC106314207, LOC106314217, LOC106314247, LOC106314260, LOC106314295, LOC106314300, LOC106314314, LOC106314338, LOC106314363, LOC106314417, LOC106314431, LOC106314433, LOC106314457, LOC106314484, LOC106314506, LOC106314512, LOC106314520, LOC106314535, LOC106314543, LOC106314570,
LOC106314599, LOC106314602, LOC106314608, LOC106314610, LOC106314611, LOC106314672, LOC106314679, LOC106314737, LOC106314746, LOC106314764, LOC106314765, LOC106314768, LOC106314770, LOC106314779, LOC106314791, LOC106314804, LOC106314819, LOC106314835, LOC106314866, LOC106314868, LOC106314870, LOC106314934, LOC106314937, LOC106314960, LOC106314994,
LOC106315023, LOC106315024, LOC106315025, LOC106315068, LOC106315077, LOC106315092, LOC106315106, LOC106315128, LOC106315136, LOC106315171, LOC106315174, LOC106315177, LOC106315183, LOC106315194, LOC106315213, LOC106315220, LOC106315229, LOC106315238, LOC106315247, LOC106315260, LOC106315272, LOC106315273, LOC106315277, LOC106315279, LOC106315302,
LOC106315307, LOC106315335, LOC106315345, LOC106315379, LOC106315384, LOC106315406, LOC106315418, LOC106315478, LOC106315495, LOC106315507, LOC106315537, LOC106315546, LOC106315547, LOC106315548, LOC106315569, LOC106315585, LOC106315608, LOC106315610, LOC106315614, LOC106315615, LOC106315633, LOC106315668, LOC106315709, LOC106315713, LOC106315717,
LOC106315727, LOC106315729, LOC106315736, LOC106315743, LOC106315744, LOC106315756, LOC106315762, LOC106315768, LOC106315769, LOC106315803, LOC106315809, LOC106315811, LOC106315812, LOC106315813, LOC106315817, LOC106315841, LOC106315843, LOC106315848, LOC106315859, LOC106315868, LOC106315878, LOC106315890, LOC106315900, LOC106315903, LOC106315918,
LOC106315942, LOC106315945, LOC106315946, LOC106315949, LOC106315952, LOC106315963, LOC106315977, LOC106316025, LOC106316052, LOC106316078, LOC106316090, LOC106316092, LOC106316094, LOC106316122, LOC106316133, LOC106316139, LOC106316144, LOC106316153, LOC106316163, LOC106316182, LOC106316208, LOC106316221, LOC106316266, LOC106316272, LOC106316302,
LOC106316344, LOC106316351, LOC106316399, LOC106316424, LOC106316427, LOC106316429, LOC106316433, LOC106316470, LOC106316474, LOC106316510, LOC106316529, LOC106316530, LOC106316564, LOC106316565, LOC106316574, LOC106316591, LOC106316594, LOC106316631, LOC106316648, LOC106316661, LOC106316709, LOC106316714, LOC106316723, LOC106316774, LOC106316811,
LOC106316815, LOC106316825, LOC106316853, LOC106316856, LOC106316876, LOC106316887, LOC106316894, LOC106316906, LOC106316929, LOC106316933, LOC106316966, LOC106317008, LOC106317017, LOC106317054, LOC106317063, LOC106317067, LOC106317078, LOC106317107, LOC106317125, LOC106317142, LOC106317183, LOC106317210, LOC106317213, LOC106317223, LOC106317237,
LOC106317246, LOC106317249, LOC106317277, LOC106317284, LOC106317288, LOC106317299, LOC106317324, LOC106317325, LOC106317343, LOC106317371, LOC106317388, LOC106317394, LOC106317404, LOC106317408, LOC106317412, LOC106317418, LOC106317422, LOC106317433, LOC106317449, LOC106317499, LOC106317520, LOC106317561, LOC106317575, LOC106317584, LOC106317591,
LOC106317622, LOC106317632, LOC106317633, LOC106317636, LOC106317655, LOC106317656, LOC106317676, LOC106317722, LOC106317724, LOC106317729, LOC106317731, LOC106317735, LOC106317741, LOC106317743, LOC106317750, LOC106317769, LOC106317773, LOC106317797, LOC106317798, LOC106317818, LOC106317828, LOC106317832, LOC106317834, LOC106317836, LOC106317838,
LOC106317867, LOC106317870, LOC106317873, LOC106317890, LOC106317892, LOC106317893, LOC106317895, LOC106317903, LOC106317913, LOC106317915, LOC106317925, LOC106317926, LOC106317937, LOC106317963, LOC106317974, LOC106317977, LOC106317978, LOC106317980, LOC106317989, LOC106318004, LOC106318006, LOC106318013, LOC106318016, LOC106318025, LOC106318035,
LOC106318036, LOC106318045, LOC106318049, LOC106318062, LOC106318065, LOC106318072, LOC106318085, LOC106318089, LOC106318099, LOC106318100, LOC106318117, LOC106318119, LOC106318124, LOC106318125, LOC106318133, LOC106318136, LOC106318144, LOC106318158, LOC106318170, LOC106318175, LOC106318189, LOC106318197, LOC106318214, LOC106318215, LOC106318231,
LOC106318236, LOC106318237, LOC106318239, LOC106318242, LOC106318245, LOC106318250, LOC106318254, LOC106318264, LOC106318269, LOC106318285, LOC106318295, LOC106318300, LOC106318301, LOC106318308, LOC106318313, LOC106318319, LOC106318320, LOC106318339, LOC106318340, LOC106318349, LOC106318361, LOC106318371, LOC106318405, LOC106318418, LOC106318422,
LOC106318429, LOC106318475, LOC106318477, LOC106318478, LOC106318510, LOC106318516, LOC106318521, LOC106318536, LOC106318540, LOC106318547, LOC106318549, LOC106318550, LOC106318558, LOC106318559, LOC106318567, LOC106318595, LOC106318600, LOC106318636, LOC106318648, LOC106318650, LOC106318652, LOC106318653, LOC106318662, LOC106318668, LOC106318672,
LOC106318677, LOC106318681, LOC106318690, LOC106318714, LOC106318720, LOC106318721, LOC106318722, LOC106318739, LOC106318746, LOC106318748, LOC106318750, LOC106318754, LOC106318757, LOC106318762, LOC106318772, LOC106318791, LOC106318830, LOC106318831, LOC106318865, LOC106318867, LOC106318869, LOC106318894, LOC106318897, LOC106318924, LOC106318928,
LOC106318932, LOC106318934, LOC106318935, LOC106318950, LOC106318952, LOC106318953, LOC106318954, LOC106318962, LOC106318965, LOC106318969, LOC106318979, LOC106318986, LOC106318994, LOC106318999, LOC106319009, LOC106319020, LOC106319022, LOC106319024, LOC106319030, LOC106319034, LOC106319036, LOC106319038, LOC106319043, LOC106319051, LOC106319071,
LOC106319083, LOC106319087, LOC106319093, LOC106319143, LOC106319161, LOC106319171, LOC106319185, LOC106319205, LOC106319210, LOC106319212, LOC106319226, LOC106319229, LOC106319248, LOC106319261, LOC106319266, LOC106319281, LOC106319291, LOC106319298, LOC106319312, LOC106319315, LOC106319316, LOC106319319, LOC106319323, LOC106319326, LOC106319333,
LOC106319334, LOC106319342, LOC106319367, LOC106319385, LOC106319400, LOC106319433, LOC106319443, LOC106319448, LOC106319451, LOC106319454, LOC106319461, LOC106319464, LOC106319478, LOC106319481, LOC106319485, LOC106319494, LOC106319513, LOC106319515, LOC106319517, LOC106319527, LOC106319538, LOC106319542, LOC106319554, LOC106319573, LOC106319575,
LOC106319598, LOC106319608, LOC106319610, LOC106319619, LOC106319620, LOC106319663, LOC106319666, LOC106319679, LOC106319691, LOC106319698, LOC106319730, LOC106319762, LOC106319764, LOC106319781, LOC106319782, LOC106319794, LOC106319795, LOC106319811, LOC106319815, LOC106319816, LOC106319821, LOC106319846, LOC106319861, LOC106319869, LOC106319877,
LOC106319889, LOC106319893, LOC106319922, LOC106319923, LOC106319928, LOC106319944, LOC106319968, LOC106319986, LOC106319988, LOC106320021, LOC106320037, LOC106320090, LOC106320096, LOC106320108, LOC106320120, LOC106320142, LOC106320174, LOC106320188, LOC106320190, LOC106320214, LOC106320215, LOC106320233, LOC106320241, LOC106320247, LOC106320251,
LOC106320288, LOC106320311, LOC106320312, LOC106320339, LOC106320353, LOC106320354, LOC106320372, LOC106320377, LOC106320385, LOC106320402, LOC106320416, LOC106320422, LOC106320423, LOC106320445, LOC106320446, LOC106320448, LOC106320481, LOC106320483, LOC106320497, LOC106320501, LOC106320513, LOC106320521, LOC106320527, LOC106320537, LOC106320560,
LOC106320569, LOC106320581, LOC106320587, LOC106320588, LOC106320599, LOC106320619, LOC106320620, LOC106320639, LOC106320664, LOC106320679, LOC106320716, LOC106320728, LOC106320733, LOC106320739, LOC106320743, LOC106320776, LOC106320785, LOC106320796, LOC106320828, LOC106320842, LOC106320844, LOC106320853, LOC106320864, LOC106320870, LOC106320893,
LOC106320902, LOC106320910, LOC106320960, LOC106320980, LOC106320987, LOC106320990, LOC106321020, LOC106321106, LOC106321118, LOC106321144, LOC106321189, LOC106321192, LOC106321193, LOC106321206, LOC106321210, LOC106321220, LOC106321224, LOC106321236, LOC106321252, LOC106321254, LOC106321257, LOC106321272, LOC106321288, LOC106321302, LOC106321303,
LOC106321310, LOC106321423, LOC106321432, LOC106321433, LOC106321448, LOC106321471, LOC106321472, LOC106321516, LOC106321535, LOC106321545, LOC106321563, LOC106321574, LOC106321609, LOC106321729, LOC106321747, LOC106321771, LOC106321860, LOC106321863, LOC106321901, LOC106321944, LOC106321958, LOC106321997, LOC106322013, LOC106322025, LOC106322053,
LOC106322060, LOC106322088, LOC106322096, LOC106322115, LOC106322124, LOC106322166, LOC106322177, LOC106322180, LOC106322197, LOC106322220, LOC106322231, LOC106322244, LOC106322342, LOC106322368, LOC106322430, LOC106322445, LOC106322447, LOC106322473, LOC106322475, LOC106322477, LOC106322481, LOC106322488, LOC106322489, LOC106322493, LOC106322555,
LOC106322570, LOC106322578, LOC106322579, LOC106322590, LOC106322596, LOC106322608, LOC106322618, LOC106322624, LOC106322625, LOC106322634, LOC106322635, LOC106322638, LOC106322644, LOC106322652, LOC106322679, LOC106322685, LOC106322694, LOC106322708, LOC106322712, LOC106322720, LOC106322737, LOC106322756, LOC106322764, LOC106322778, LOC106322782,
LOC106322785, LOC106322793, LOC106322796, LOC106322800, LOC106322862, LOC106322866, LOC106322896, LOC106322929, LOC106322945, LOC106322948, LOC106322971, LOC106322995, LOC106323056, LOC106323060, LOC106323074, LOC106323075, LOC106323094, LOC106323109, LOC106323128, LOC106323138, LOC106323154, LOC106323164, LOC106323169, LOC106323174, LOC106323199,
LOC106323235, LOC106323259, LOC106323271, LOC106323294, LOC106323298, LOC106323301, LOC106323341, LOC106323374, LOC106323382, LOC106323400, LOC106323413, LOC106323441, LOC106323483, LOC106323487, LOC106323502, LOC106323527, LOC106323528, LOC106323578, LOC106323583, LOC106323594, LOC106323600, LOC106323608, LOC106323657, LOC106323664, LOC106323688,
LOC106323689, LOC106323692, LOC106323698, LOC106323720, LOC106323724, LOC106323727, LOC106323737, LOC106323755, LOC106323774, LOC106323776, LOC106323777, LOC106323778, LOC106323790, LOC106323798, LOC106323816, LOC106323817, LOC106323818, LOC106323837, LOC106323841, LOC106323845, LOC106323870, LOC106323873, LOC106323886, LOC106323904, LOC106323908,
LOC106323915, LOC106323917, LOC106323975, LOC106323978, LOC106324001, LOC106324021, LOC106324029, LOC106324039, LOC106324042, LOC106324051, LOC106324065, LOC106324066, LOC106324073, LOC106324076, LOC106324097, LOC106324103, LOC106324111, LOC106324129, LOC106324130, LOC106324136, LOC106324154, LOC106324159, LOC106324160, LOC106324168, LOC106324182,
LOC106324191, LOC106324200, LOC106324216, LOC106324226, LOC106324244, LOC106324247, LOC106324251, LOC106324257, LOC106324292, LOC106324322, LOC106324333, LOC106324358, LOC106324400, LOC106324412, LOC106324424, LOC106324450, LOC106324451, LOC106324479, LOC106324480, LOC106324503, LOC106324513, LOC106324518, LOC106324525, LOC106324534, LOC106324550,
LOC106324561, LOC106324562, LOC106324567, LOC106324581, LOC106324589, LOC106324600, LOC106324603, LOC106324605, LOC106324625, LOC106324655, LOC106324694, LOC106324711, LOC106324712, LOC106324723, LOC106324740, LOC106324742, LOC106324745, LOC106324746, LOC106324762, LOC106324773, LOC106324785, LOC106324819, LOC106324839, LOC106324880, LOC106324896,
LOC106324919, LOC106324923, LOC106324933, LOC106324939, LOC106324943, LOC106324959, LOC106324973, LOC106325000, LOC106325011, LOC106325019, LOC106325026, LOC106325051, LOC106325112, LOC106325121, LOC106325127, LOC106325137, LOC106325138, LOC106325187, LOC106325211, LOC106325222, LOC106325226, LOC106325229, LOC106325231, LOC106325253, LOC106325255,
LOC106325272, LOC106325326, LOC106325332, LOC106325337, LOC106325364, LOC106325368, LOC106325380, LOC106325429, LOC106325488, LOC106325489, LOC106325520, LOC106325530, LOC106325537, LOC106325556, LOC106325645, LOC106325662, LOC106325671, LOC106325675, LOC106325680, LOC106325686, LOC106325691, LOC106325735, LOC106325736, LOC106325786, LOC106325796,
LOC106325809, LOC106325836, LOC106325849, LOC106325851, LOC106325859, LOC106325868, LOC106325927, LOC106325962, LOC106325963, LOC106326008, LOC106326032, LOC106326037, LOC106326043, LOC106326049, LOC106326148, LOC106326149, LOC106326169, LOC106326185, LOC106326203, LOC106326233, LOC106326283, LOC106326301, LOC106326309, LOC106326338, LOC106326343,
LOC106326350, LOC106326355, LOC106326369, LOC106326376, LOC106326402, LOC106326410, LOC106326412, LOC106326413, LOC106326432, LOC106326434, LOC106326438, LOC106326451, LOC106326459, LOC106326469, LOC106326480, LOC106326492, LOC106326494, LOC106326509, LOC106326522, LOC106326524, LOC106326538, LOC106326558, LOC106326562, LOC106326565, LOC106326578,
LOC106326588, LOC106326596, LOC106326614, LOC106326640, LOC106326668, LOC106326671, LOC106326709, LOC106326714, LOC106326716, LOC106326718, LOC106326748, LOC106326758, LOC106326763, LOC106326766, LOC106326774, LOC106326790, LOC106326797, LOC106326815, LOC106326820, LOC106326880, LOC106326882, LOC106326908, LOC106326932, LOC106326938, LOC106326943,
LOC106326961, LOC106326962, LOC106326965, LOC106326972, LOC106326976, LOC106326990, LOC106326999, LOC106327004, LOC106327025, LOC106327060, LOC106327063, LOC106327098, LOC106327105, LOC106327108, LOC106327119, LOC106327144, LOC106327163, LOC106327169, LOC106327179, LOC106327185, LOC106327189, LOC106327203, LOC106327213, LOC106327222, LOC106327229,
LOC106327242, LOC106327254, LOC106327270, LOC106327287, LOC106327291, LOC106327295, LOC106327320, LOC106327328, LOC106327330, LOC106327335, LOC106327341, LOC106327350, LOC106327352, LOC106327368, LOC106327371, LOC106327377, LOC106327412, LOC106327425, LOC106327459, LOC106327465, LOC106327512, LOC106327517, LOC106327521, LOC106327523, LOC106327524,
LOC106327555, LOC106327564, LOC106327570, LOC106327581, LOC106327592, LOC106327618, LOC106327631, LOC106327657, LOC106327684, LOC106327698, LOC106327761, LOC106327762, LOC106327777, LOC106327797, LOC106327808, LOC106327816, LOC106327820, LOC106327848, LOC106327874, LOC106327914, LOC106327927, LOC106327932, LOC106327949, LOC106327951, LOC106327952,
LOC106327960, LOC106327963, LOC106327996, LOC106328010, LOC106328011, LOC106328020, LOC106328026, LOC106328042, LOC106328050, LOC106328062, LOC106328066, LOC106328069, LOC106328077, LOC106328080, LOC106328097, LOC106328104, LOC106328107, LOC106328129, LOC106328130, LOC106328135, LOC106328136, LOC106328142, LOC106328162, LOC106328178, LOC106328179
